DTTP biosynthesis in Pseudoduganella lutea

Class: Pyrimidine metabolism. Proteins placed by automatic annotation (unreviewed entries).

Member: thymidylate synthase (EC 2.1.1.45). Genes: thyA (EWM63_29340, A0A4P6L4Z0)
  dUMP + (6R)-5,10-methylene-5,6,7,8-tetrahydrofolate = 7,8-dihydrofolate + dTMP [RHEA:12104]
